Purine nucleoside salvage in Sporisorium graminicola

Class: Purine metabolism. Proteins placed by automatic annotation (unreviewed entries).

Other members. Genes: EX895_003585 (A0A4U7KSW1)
